MapMan bin: RNA processing > messenger ribonucleoparticle (mRNP) export > mRNP remodeling
Species: Eragrostis curvula
Database: MapMan bin assignment (PLAZA 5.0)
Identifier: 16.10.3
Parent bin: RNA processing > messenger ribonucleoparticle (mRNP) export
Child terms with annotated genes: RNA processing > messenger ribonucleoparticle (mRNP) export > mRNP remodeling > ATP-dependent helicase (DBP5/LOS4) (1); RNA processing > messenger ribonucleoparticle (mRNP) export > mRNP remodeling > LOS4 helicase-regulatory factor (GLE1) (2); RNA processing > messenger ribonucleoparticle (mRNP) export > mRNP remodeling > regulatory factor (LNO1) (1)

RNA processing > messenger ribonucleoparticle (mRNP) export > mRNP remodeling > ATP-dependent helicase (DBP5/LOS4) (1):
EJB05_07959

RNA processing > messenger ribonucleoparticle (mRNP) export > mRNP remodeling > LOS4 helicase-regulatory factor (GLE1) (2):
EJB05_20990, EJB05_48529

RNA processing > messenger ribonucleoparticle (mRNP) export > mRNP remodeling > regulatory factor (LNO1) (1):
EJB05_10491
